EMBL GEMs Erythrobacter citreus LAMA 915: Arginine and proline metabolism
Organism: Erythrobacter citreus LAMA 915
28 reactions and 24 genes.
The model file names no subsystems; reactions are grouped by the subsystem or pathway that their identifiers have in BiGG, VMH, KEGG or MetaCyc, so a group may be only a fragment of its pathway.

reaction | equation | compartment | EC | gene rule | PMID
ACODA: Acetylornithine deacetylase | N2-Acetyl-L-ornithine + H2O -> Acetate + Ornithine | cytosol | 3.5.1.16 | - | -
OCBT: Ornithine carbamoyltransferase | Carbamoyl phosphate + Ornithine <-> L-Citrulline + H+ + Phosphate | cytosol | 2.1.3.3 | WP_050601799.1 | -
ARGSS: Argininosuccinate synthase | L-Aspartate + ATP + L-Citrulline -> AMP + N(omega)-(L-Arginino)succinate + H+ + Diphosphate | cytosol | 6.3.4.5 | WP_050601034.1 | -
ARGSL: Argininosuccinate lyase | N(omega)-(L-Arginino)succinate <-> L-Arginine + Fumarate | cytosol | 4.3.2.1 | WP_050599859.1 | -
AST: Arginine succinyltransferase | L-Arginine + Succinyl-CoA -> CoA + H+ + N2-Succinyl-L-arginine | cytosol | 2.3.1.109 | WP_050600247.1 | -
SADH: Succinylarginine dihydrolase | 2 H+ + 2 H2O + N2-Succinyl-L-arginine -> CO2 + 2 Ammonium + N2-Succinyl-L-ornithine | cytosol | 3.5.3.23 | WP_050600246.1 or WP_050601362.1 | -
SOTA: Succinylornithine transaminase | 2-Oxoglutarate + N2-Succinyl-L-ornithine -> L-Glutamate + N2-Succinyl-L-glutamate 5-semialdehyde | cytosol | 2.6.1.81 | WP_050600246.1 or WP_050601362.1 | -
ACGS: N-acetylglutamate synthase | Acetyl-CoA + L-Glutamate -> N-Acetyl-L-glutamate + CoA + H+ | cytosol | 2.3.1.1 | WP_050599909.1 | -
ACGK: Acetylglutamate kinase | N-Acetyl-L-glutamate + ATP -> N-Acetyl-L-glutamyl 5-phosphate + ADP | cytosol | 2.7.2.8 | WP_050601694.1 | -
AGPR: N-acetyl-g-glutamyl-phosphate reductase | N-Acetyl-L-glutamate 5-semialdehyde + NADP+ + Phosphate <-> N-Acetyl-L-glutamyl 5-phosphate + H+ + NADPH | cytosol | 1.2.1.38 | WP_050600759.1 | -
ACOTA: Acetylornithine transaminase | N2-Acetyl-L-ornithine + 2-Oxoglutarate <-> N-Acetyl-L-glutamate 5-semialdehyde + L-Glutamate | cytosol | 2.6.1.11 | WP_050601362.1 | -
GLU5K: Glutamate 5-kinase | ATP + L-Glutamate -> ADP + L-Glutamate 5-phosphate | cytosol | 2.7.2.11 | WP_050600206.1 | -
G5SD: Glutamate-5-semialdehyde dehydrogenase | L-Glutamate 5-phosphate + H+ + NADPH -> L-Glutamate 5-semialdehyde + NADP+ + Phosphate | cytosol | 1.2.1.41 | WP_050601140.1 | -
G5SADs: L-glutamate 5-semialdehyde dehydratase (spontaneous) | L-Glutamate 5-semialdehyde -> 1-Pyrroline-5-carboxylate + H+ + H2O | cytosol | - | none (spontaneous) | -
P5CD: 1-pyrroline-5-carboxylate dehydrogenase | 1-Pyrroline-5-carboxylate + 2 H2O + NAD+ -> L-Glutamate + H+ + NADH | cytosol | 1.5.1.12 | WP_050599493.1 | -
P5CR: Pyrroline-5-carboxylate reductase | 1-Pyrroline-5-carboxylate + 2 H+ + NADPH -> NADP+ + L-Proline | cytosol | 1.5.1.2 | WP_050601141.1 | -
PROD2: Proline dehydrogenase | FAD + L-Proline -> 1-Pyrroline-5-carboxylate + FADH2 + H+ | cytosol | 1.5.99.8 | WP_050599493.1 | -
SGSAD: Succinylglutamic semialdehyde dehydrogenase | H2O + NAD+ + N2-Succinyl-L-glutamate 5-semialdehyde -> 2 H+ + NADH + N2-Succinyl-L-glutamate | cytosol | 1.2.1.71 | astD [WP_050599313_1] | -
SGDS: Succinylglutamate desuccinylase | H2O + N2-Succinyl-L-glutamate -> L-Glutamate + Succinate | cytosol | 3.5.1.96 | - | -
ORNDC: Ornithine Decarboxylase | H+ + Ornithine -> CO2 + Putrescine | cytosol | 4.1.1.17 | WP_050600331.1 | -
PTRCTA: Putrescine Transaminase | 2-Oxoglutarate + Putrescine -> 4-Aminobutanal + L-Glutamate | cytosol | 2.6.1.82 | - | -
ABUTD: Aminobutyraldehyde dehydrogenase | 4-Aminobutanal + H2O + NAD+ -> 4-Aminobutanoate + 2 H+ + NADH | cytosol | 1.2.1.3 | WP_050599674.1 or WP_050600451.1 | -
ABTA: 4-aminobutyrate transaminase | 4-Aminobutanoate + 2-Oxoglutarate -> L-Glutamate + Succinic semialdehyde | cytosol | 2.6.1.19 | WP_050601362.1 | -
SSALx: Succinate-semialdehyde dehydrogenase (NAD) | H2O + NAD+ + Succinic semialdehyde -> 2 H+ + NADH + Succinate | cytosol | 1.2.1.24 | WP_050599674.1 or WP_050599975.1 | -
SSALy: Succinate-semialdehyde dehydrogenase (NADP) | H2O + NADP+ + Succinic semialdehyde -> 2 H+ + NADPH + Succinate | cytosol | 1.2.1.79 | WP_050599426.1 or WP_050599674.1 or WP_050599975.1 or WP_050600451.1 | -
ORNTA: Ornithine transaminase | 2-Oxoglutarate + Ornithine -> L-Glutamate + L-Glutamate 5-semialdehyde | cytosol | 2.6.1.13 | WP_050601362.1 | -
AMPTASEPG: Aminopeptidase (pro-gly) | H2O + L-Prolinylglycine -> Glycine + L-Proline | cytosol | - | WP_050600251.1 or WP_050600757.1 or WP_050601406.1 | -
CBPS: Carbamoyl-phosphate synthase (glutamine-hydrolysing) | 2 ATP + L-Glutamine + H2O + Bicarbonate -> 2 ADP + Carbamoyl phosphate + L-Glutamate + 2 H+ + Phosphate | cytosol | 6.3.5.5 | WP_050600613.1 or WP_050600615.1 or (WP_050600613.1 and WP_050600615.1) | -

Genes: WP_050601362.1, WP_050599674.1, WP_050600451.1, WP_050601694.1, WP_050599909.1, WP_050600759.1, WP_050600251.1, WP_050600757.1, WP_050601406.1, WP_050599859.1, WP_050601034.1, WP_050600247.1, WP_050600613.1, WP_050600615.1, WP_050601140.1, WP_050600206.1, WP_050601799.1, WP_050600331.1, WP_050599493.1, WP_050601141.1, WP_050600246.1, astD, WP_050599975.1, WP_050599426.1